# Protein homeostasis > proteolysis > metallopeptidase activities > M48 families > zinc metalloprotease (PGM48)

Organism: Sorghum bicolor
Source: MapMan bin assignment (PLAZA 5.0)

Genes assigned to this bin (1):
- Sobic.003G108900

Identifier: 19.4.5.5.1
Parent bin: Protein homeostasis > proteolysis > metallopeptidase activities > M48 families
